MapMan bin: Coenzyme metabolism > tetrahydrofolate metabolism > tetrahydrofolate (THF) interconversions
Species: Ceratophyllum demersum
Database: MapMan bin assignment (PLAZA 5.0)
Identifier: 7.5.7
Parent bin: Coenzyme metabolism > tetrahydrofolate metabolism
Child terms with annotated genes: Coenzyme metabolism > tetrahydrofolate metabolism > tetrahydrofolate (THF) interconversions > 10-formyl-THF synthetase (3); Coenzyme metabolism > tetrahydrofolate metabolism > tetrahydrofolate (THF) interconversions > bifunctional 5,10-methylene-THF dehydrogenase and 5,10-methenyl-THF cyclohydrolase (4); Coenzyme metabolism > tetrahydrofolate metabolism > tetrahydrofolate (THF) interconversions > 5,10-methenyl-THF synthetase (1); Coenzyme metabolism > tetrahydrofolate metabolism > tetrahydrofolate (THF) interconversions > 5,10-methylene-THF reductase (2); Coenzyme metabolism > tetrahydrofolate metabolism > tetrahydrofolate (THF) interconversions > 5-formyl-THF cycloligase (1)

Coenzyme metabolism > tetrahydrofolate metabolism > tetrahydrofolate (THF) interconversions > 10-formyl-THF synthetase (3):
CDE05G1726 CDE05G0953 CDE05G1958

Coenzyme metabolism > tetrahydrofolate metabolism > tetrahydrofolate (THF) interconversions > bifunctional 5,10-methylene-THF dehydrogenase and 5,10-methenyl-THF cyclohydrolase (4):
- CDE12G0234
- CDE12G0449
- CDE09G0154
- CDE10G0330

Coenzyme metabolism > tetrahydrofolate metabolism > tetrahydrofolate (THF) interconversions > 5,10-methenyl-THF synthetase (1):
CDE08G0315

Coenzyme metabolism > tetrahydrofolate metabolism > tetrahydrofolate (THF) interconversions > 5,10-methylene-THF reductase (2):
- CDE06G0339
- CDE07G1142

Coenzyme metabolism > tetrahydrofolate metabolism > tetrahydrofolate (THF) interconversions > 5-formyl-THF cycloligase (1):
- CDE07G0592
